Organism: Brevibacillus antibioticus. Proteins placed by automatic annotation (unreviewed entries).

Member: glucose-6-phosphate isomerase (EC 5.3.1.9). Genes: pgi (E8L90_18510, A0A4U2Y9C0)
  alpha-D-glucose 6-phosphate = beta-D-fructose 6-phosphate [RHEA:11816]
Member: triose-phosphate isomerase (EC 5.3.1.1). Genes: tpiA (E8L90_26540, A0A4U2YD02)
  D-glyceraldehyde 3-phosphate = dihydroxyacetone phosphate [RHEA:18585]
Member: phosphoenolpyruvate carboxykinase (ATP) (EC 4.1.1.49). Genes: pckA (E8L90_28475, A0A4U2YE36)
  oxaloacetate + ATP = phosphoenolpyruvate + ADP + CO2 [RHEA:18617]
Member: L-serine ammonia-lyase (EC 4.3.1.17). Genes: sdaAB (E8L90_04720, A0A4U2Y2X9)
  L-serine = pyruvate + NH4(+) [RHEA:19169]

Pathway: gluconeogenesis (carbohydrate biosynthesis) in Brevibacillus antibioticus.
